OLR1
Organism: Pan troglodytes

Ligands in cell-cell communication lists:
- APOB: listed by ConnectomeDB2025; inferred from the human pair; PMID 9763524
- CRP: listed by ConnectomeDB2025; inferred from the human pair; PMID 21821723